A KEGG organism pathway
Organism: Pseudomonas atacamensis (Prokaryotes > Bacteria > other Gammaproteobacteria > Pseudomonas)
The steps and any description are KEGG's general ones. This genome's genes are matched to them by orthology.
Only part of this genome's gene assignments is listed here.

## Interactions and regulation (reference wiring, genes placed by orthology)
- Key: -> activation, -| inhibition, => induced expression, =| repressed expression, --- binding, -+- dissociation, ..> indirect effect, -/- lost interaction, ... state change.
- tusB -> tusC
- tusD -> tusC

## Genes
- mnmA (JWU58_10665): tRNA-uridine 2-sulfurtransferase [K00566; EC 2.8.1.13]
- thiI (JWU58_25655): tRNA uracil 4-sulfurtransferase [K03151; EC 2.8.1.4]
- thiS (JWU58_02420): sulfur carrier protein [K03154]
- moaE (JWU58_22720): molybdopterin synthase catalytic subunit [K03635; EC 2.8.1.12]
- moaC (JWU58_22730): cyclic pyranopterin monophosphate synthase [K03637; EC 4.6.1.17]
- moaB (JWU58_09050): molybdopterin adenylyltransferase [K03638; EC 2.7.7.75]
- tusD (JWU58_10770): tRNA 2-thiouridine synthesizing protein D [K07235; EC 2.8.1.-]
- tusC (JWU58_10765): tRNA 2-thiouridine synthesizing protein C [K07236]
- tusB (JWU58_10760): tRNA 2-thiouridine synthesizing protein B [K07237]

Name of this pathway: Sulfur relay system - Pseudomonas atacamensis
KEGG pathway pata04122
Class: Genetic Information Processing > Folding, sorting and degradation
